Clusters of the STRING functional association network
Organism: Diploscapter pachys

Glutathione transferase activity, and Glutathione hydrolase activity: WR25_03943 (EHN domain-containing protein); WR25_13391 (Uncharacterized protein); WR25_04700 (Uncharacterized protein); WR25_26108 (Uncharacterized protein); WR25_03525 (Uncharacterized protein); WR25_11151 (Uncharacterized protein); WR25_26760 (Glutathione S-transferase kappa); WR25_17333 (Uncharacterized protein); WR25_12397 (Uncharacterized protein); WR25_17332 (Uncharacterized protein); WR25_22598 (Uncharacterized protein); WR25_01438 (Glutathione peroxidase); WR25_04146 (Uncharacterized protein); WR25_12300 (Uncharacterized protein); WR25_12304 (Uncharacterized protein); WR25_12291 (Uncharacterized protein); WR25_25579 (Thioredoxin domain-containing protein); WR25_24023 (Glutathione peroxidase); WR25_06707 (Uncharacterized protein); WR25_12001 (DSBA domain-containing protein); WR25_02100 (GST N-terminal domain-containing protein); WR25_02101 (Uncharacterized protein); WR25_07266 (Uncharacterized protein); WR25_18558 (Thioredoxin domain-containing protein); WR25_11661 (Uncharacterized protein); WR25_14314 (Glutathione reductase); WR25_03914 (Uncharacterized protein); WR25_24833 (Uncharacterized protein); WR25_14693 (Uncharacterized protein); WR25_24751 (Uncharacterized protein); WR25_02182 (Uncharacterized protein); WR25_04761 (Uncharacterized protein); WR25_19736 (Uncharacterized protein); WR25_17373 (Glutathione peroxidase); WR25_23527 (Uncharacterized protein); WR25_25892 (Uncharacterized protein); WR25_03151 (Uncharacterized protein); WR25_17704 (Uncharacterized protein); WR25_27246 (Uncharacterized protein); WR25_24457 (DSBA domain-containing protein); WR25_14221 (Uncharacterized protein); WR25_21841 (Uncharacterized protein); WR25_12191 (Uncharacterized protein)
Glutathione transferase activity, and Glutathione hydrolase activity: WR25_03943 (EHN domain-containing protein); WR25_13391 (Uncharacterized protein); WR25_04700 (Uncharacterized protein); WR25_26108 (Uncharacterized protein); WR25_03525 (Uncharacterized protein); WR25_11151 (Uncharacterized protein); WR25_26760 (Glutathione S-transferase kappa); WR25_17333 (Uncharacterized protein); WR25_12397 (Uncharacterized protein); WR25_17332 (Uncharacterized protein); WR25_22598 (Uncharacterized protein); WR25_01438 (Glutathione peroxidase); WR25_04146 (Uncharacterized protein); WR25_12304 (Uncharacterized protein); WR25_25579 (Thioredoxin domain-containing protein); WR25_24023 (Glutathione peroxidase); WR25_06707 (Uncharacterized protein); WR25_12001 (DSBA domain-containing protein); WR25_02100 (GST N-terminal domain-containing protein); WR25_18558 (Thioredoxin domain-containing protein); WR25_11661 (Uncharacterized protein); WR25_14314 (Glutathione reductase); WR25_24833 (Uncharacterized protein); WR25_14693 (Uncharacterized protein); WR25_24751 (Uncharacterized protein); WR25_02182 (Uncharacterized protein); WR25_04761 (Uncharacterized protein); WR25_19736 (Uncharacterized protein); WR25_17373 (Glutathione peroxidase); WR25_23527 (Uncharacterized protein); WR25_25892 (Uncharacterized protein); WR25_03151 (Uncharacterized protein); WR25_17704 (Uncharacterized protein); WR25_27246 (Uncharacterized protein); WR25_24457 (DSBA domain-containing protein); WR25_14221 (Uncharacterized protein); WR25_21841 (Uncharacterized protein); WR25_12191 (Uncharacterized protein)
Glutathione transferase activity, and Glutathione peroxidase: WR25_03943 (EHN domain-containing protein); WR25_13391 (Uncharacterized protein); WR25_04700 (Uncharacterized protein); WR25_26108 (Uncharacterized protein); WR25_03525 (Uncharacterized protein); WR25_11151 (Uncharacterized protein); WR25_26760 (Glutathione S-transferase kappa); WR25_12397 (Uncharacterized protein); WR25_17332 (Uncharacterized protein); WR25_22598 (Uncharacterized protein); WR25_01438 (Glutathione peroxidase); WR25_04146 (Uncharacterized protein); WR25_25579 (Thioredoxin domain-containing protein); WR25_24023 (Glutathione peroxidase); WR25_06707 (Uncharacterized protein); WR25_12001 (DSBA domain-containing protein); WR25_02100 (GST N-terminal domain-containing protein); WR25_18558 (Thioredoxin domain-containing protein); WR25_11661 (Uncharacterized protein); WR25_14314 (Glutathione reductase); WR25_14693 (Uncharacterized protein); WR25_02182 (Uncharacterized protein); WR25_04761 (Uncharacterized protein); WR25_19736 (Uncharacterized protein); WR25_17373 (Glutathione peroxidase); WR25_23527 (Uncharacterized protein); WR25_25892 (Uncharacterized protein); WR25_03151 (Uncharacterized protein); WR25_17704 (Uncharacterized protein); WR25_27246 (Uncharacterized protein); WR25_24457 (DSBA domain-containing protein); WR25_14221 (Uncharacterized protein); WR25_21841 (Uncharacterized protein)
Glutathione transferase activity, and Glutathione peroxidase: WR25_13391 (Uncharacterized protein); WR25_04700 (Uncharacterized protein); WR25_26108 (Uncharacterized protein); WR25_03525 (Uncharacterized protein); WR25_26760 (Glutathione S-transferase kappa); WR25_17332 (Uncharacterized protein); WR25_22598 (Uncharacterized protein); WR25_01438 (Glutathione peroxidase); WR25_04146 (Uncharacterized protein); WR25_25579 (Thioredoxin domain-containing protein); WR25_24023 (Glutathione peroxidase); WR25_06707 (Uncharacterized protein); WR25_12001 (DSBA domain-containing protein); WR25_02100 (GST N-terminal domain-containing protein); WR25_18558 (Thioredoxin domain-containing protein); WR25_11661 (Uncharacterized protein); WR25_14314 (Glutathione reductase); WR25_02182 (Uncharacterized protein); WR25_04761 (Uncharacterized protein); WR25_19736 (Uncharacterized protein); WR25_17373 (Glutathione peroxidase); WR25_23527 (Uncharacterized protein); WR25_25892 (Uncharacterized protein); WR25_03151 (Uncharacterized protein); WR25_17704 (Uncharacterized protein); WR25_27246 (Uncharacterized protein); WR25_21841 (Uncharacterized protein)
Mixed, incl. Glutathione S-transferase, N-terminal domain, and Glutathione peroxidase activity: WR25_13391 (Uncharacterized protein); WR25_04700 (Uncharacterized protein); WR25_26108 (Uncharacterized protein); WR25_26760 (Glutathione S-transferase kappa); WR25_22598 (Uncharacterized protein); WR25_01438 (Glutathione peroxidase); WR25_25579 (Thioredoxin domain-containing protein); WR25_24023 (Glutathione peroxidase); WR25_06707 (Uncharacterized protein); WR25_12001 (DSBA domain-containing protein); WR25_02100 (GST N-terminal domain-containing protein); WR25_18558 (Thioredoxin domain-containing protein); WR25_14314 (Glutathione reductase); WR25_02182 (Uncharacterized protein); WR25_04761 (Uncharacterized protein); WR25_19736 (Uncharacterized protein); WR25_17373 (Glutathione peroxidase); WR25_03151 (Uncharacterized protein); WR25_17704 (Uncharacterized protein); WR25_27246 (Uncharacterized protein); WR25_21841 (Uncharacterized protein)
Mixed, incl. Glutathione S-transferase, N-terminal domain, and Glutathione peroxidase: WR25_13391 (Uncharacterized protein); WR25_04700 (Uncharacterized protein); WR25_26108 (Uncharacterized protein); WR25_22598 (Uncharacterized protein); WR25_01438 (Glutathione peroxidase); WR25_25579 (Thioredoxin domain-containing protein); WR25_24023 (Glutathione peroxidase); WR25_06707 (Uncharacterized protein); WR25_02100 (GST N-terminal domain-containing protein); WR25_18558 (Thioredoxin domain-containing protein); WR25_14314 (Glutathione reductase); WR25_04761 (Uncharacterized protein); WR25_19736 (Uncharacterized protein); WR25_17373 (Glutathione peroxidase); WR25_17704 (Uncharacterized protein); WR25_21841 (Uncharacterized protein)
Mixed, incl. Glutathione peroxidase, and Glutathione dehydrogenase (ascorbate) activity: WR25_04700 (Uncharacterized protein); WR25_26108 (Uncharacterized protein); WR25_01438 (Glutathione peroxidase); WR25_25579 (Thioredoxin domain-containing protein); WR25_24023 (Glutathione peroxidase); WR25_02100 (GST N-terminal domain-containing protein); WR25_18558 (Thioredoxin domain-containing protein); WR25_14314 (Glutathione reductase); WR25_19736 (Uncharacterized protein); WR25_17373 (Glutathione peroxidase); WR25_21841 (Uncharacterized protein)
Mixed, incl. Glutathione peroxidase, and TAZ zinc finger: WR25_26108 (Uncharacterized protein); WR25_01438 (Glutathione peroxidase); WR25_02100 (GST N-terminal domain-containing protein); WR25_18558 (Thioredoxin domain-containing protein); WR25_14314 (Glutathione reductase); WR25_17373 (Glutathione peroxidase)
Mixed, incl. EIG121-like, and Calcium/phospholipid-binding: WR25_22256 (CUB domain-containing protein); WR25_12309 (Annexin); WR25_03990 (Uncharacterized protein); WR25_04860 (Uncharacterized protein); WR25_22685 (CUB domain-containing protein); WR25_22684 (Uncharacterized protein)
Glutathione synthesis and recycling, and Aminopeptidase N-type: WR25_15688 (Uncharacterized protein); WR25_03439 (Uncharacterized protein); WR25_08891 (Uncharacterized protein); WR25_18508 (Uncharacterized protein); WR25_08118 (Glutathione synthetase); WR25_12396 (Uncharacterized protein); WR25_25365 (Uncharacterized protein); WR25_20554 (GSH_synthase domain-containing protein); WR25_19438 (Uncharacterized protein); WR25_24148 (Uncharacterized protein); WR25_05401 (Uncharacterized protein); WR25_13118 (Aminopeptidase); WR25_17695 (Uncharacterized protein); WR25_17694 (Uncharacterized protein); WR25_17720 (Uncharacterized protein); WR25_12642 (Gamma-glutamylcyclotransferase); WR25_03152 (Uncharacterized protein); WR25_27253 (Uncharacterized protein); WR25_21891 (Uncharacterized protein); WR25_25243 (Uncharacterized protein); WR25_26195 (Aldo_ket_red domain-containing protein); WR25_24453 (CYTOSOL_AP domain-containing protein); WR25_03958 (Uncharacterized protein); WR25_23330 (Aldo_ket_red domain-containing protein); WR25_07656 (Gamma-glutamylcyclotransferase)
Glutathione biosynthetic process, and Gamma-glutamyltranspeptidase, large subunit, C-terminal domain: WR25_03439 (Uncharacterized protein); WR25_08118 (Glutathione synthetase); WR25_20554 (GSH_synthase domain-containing protein); WR25_19438 (Uncharacterized protein); WR25_24148 (Uncharacterized protein); WR25_13118 (Aminopeptidase); WR25_17695 (Uncharacterized protein); WR25_27253 (Uncharacterized protein); WR25_21891 (Uncharacterized protein); WR25_26195 (Aldo_ket_red domain-containing protein); WR25_03958 (Uncharacterized protein); WR25_23330 (Aldo_ket_red domain-containing protein)
Glutathione biosynthetic process, and Gamma-glutamyltranspeptidase, large subunit, C-terminal domain: WR25_03439 (Uncharacterized protein); WR25_08118 (Glutathione synthetase); WR25_24148 (Uncharacterized protein); WR25_21891 (Uncharacterized protein); WR25_23330 (Aldo_ket_red domain-containing protein)
Glutathione biosynthetic process, and Gamma-glutamyltranspeptidase, large subunit, C-terminal domain: WR25_20554 (GSH_synthase domain-containing protein); WR25_19438 (Uncharacterized protein); WR25_27253 (Uncharacterized protein); WR25_26195 (Aldo_ket_red domain-containing protein); WR25_03958 (Uncharacterized protein)
Gamma-glutamylcyclotransferase activity, and Oxoprolinase family: WR25_15688 (Uncharacterized protein); WR25_18508 (Uncharacterized protein); WR25_25365 (Uncharacterized protein); WR25_17720 (Uncharacterized protein); WR25_12642 (Gamma-glutamylcyclotransferase); WR25_03152 (Uncharacterized protein); WR25_25243 (Uncharacterized protein); WR25_07656 (Gamma-glutamylcyclotransferase)
Prostaglandin E synthase 2, and Glutathione S-transferase, C-terminal domain: WR25_09519 (GST N-terminal domain-containing protein); WR25_14444 (Uncharacterized protein); WR25_11150 (Uncharacterized protein); WR25_12565 (GST N-terminal domain-containing protein); WR25_25890 (Uncharacterized protein); WR25_05579 (Uncharacterized protein)
Terpenoid backbone biosynthesis: WR25_15498 (Uncharacterized protein); WR25_04150 (3-hydroxy-3-methylglutaryl coenzyme A synthase); WR25_19332 (WH2 domain-containing protein); WR25_02189 (Uncharacterized protein); WR25_15022 (Protein farnesyltransferase subunit beta); WR25_01841 (Uncharacterized protein); WR25_03533 (WH2 domain-containing protein); WR25_21253 (Uncharacterized protein); WR25_01840 (Uncharacterized protein); WR25_19539 (Nudix hydrolase domain-containing protein); WR25_18180 (Uncharacterized protein); WR25_16981 (Uncharacterized protein); WR25_03857 (Diphosphomevalonate decarboxylase); WR25_07694 (Uncharacterized protein); WR25_03296 (Uncharacterized protein); WR25_00962 (Uncharacterized protein); WR25_19451 (Protein-S-isoprenylcysteine O-methyltransferase); WR25_24147 (Uncharacterized protein); WR25_22569 (Amino_oxidase domain-containing protein); WR25_04921 (TPR_REGION domain-containing protein); WR25_17983 (Uncharacterized protein); WR25_21108 (Diphosphomevalonate decarboxylase); WR25_14323 (Uncharacterized protein); WR25_14116 (Alkyl transferase); WR25_11617 (Protein farnesyltransferase subunit beta); WR25_17667 (Uncharacterized protein); WR25_15743 (Uncharacterized protein); WR25_16794 (Uncharacterized protein); WR25_07264 (Uncharacterized protein); WR25_09057 (Uncharacterized protein); WR25_20459 (Alkyl transferase); WR25_09284 (Uncharacterized protein); WR25_21293 (Uncharacterized protein); WR25_03957 (Uncharacterized protein); WR25_10678 (Uncharacterized protein); WR25_11951 (Uncharacterized protein); WR25_14577 (Uncharacterized protein); WR25_25165 (Protein kinase domain-containing protein); WR25_12655 (Uncharacterized protein); WR25_08638 (Alkyl transferase)
Isoprenoid biosynthetic process, and Squalene/phytoene synthase: WR25_15498 (Uncharacterized protein); WR25_04150 (3-hydroxy-3-methylglutaryl coenzyme A synthase); WR25_02189 (Uncharacterized protein); WR25_15022 (Protein farnesyltransferase subunit beta); WR25_01841 (Uncharacterized protein); WR25_21253 (Uncharacterized protein); WR25_01840 (Uncharacterized protein); WR25_19539 (Nudix hydrolase domain-containing protein); WR25_18180 (Uncharacterized protein); WR25_16981 (Uncharacterized protein); WR25_03857 (Diphosphomevalonate decarboxylase); WR25_07694 (Uncharacterized protein); WR25_03296 (Uncharacterized protein); WR25_00962 (Uncharacterized protein); WR25_24147 (Uncharacterized protein); WR25_22569 (Amino_oxidase domain-containing protein); WR25_17983 (Uncharacterized protein); WR25_21108 (Diphosphomevalonate decarboxylase); WR25_14323 (Uncharacterized protein); WR25_14116 (Alkyl transferase); WR25_17667 (Uncharacterized protein); WR25_20459 (Alkyl transferase); WR25_09284 (Uncharacterized protein); WR25_21293 (Uncharacterized protein); WR25_03957 (Uncharacterized protein); WR25_10678 (Uncharacterized protein); WR25_11951 (Uncharacterized protein); WR25_14577 (Uncharacterized protein); WR25_25165 (Protein kinase domain-containing protein); WR25_12655 (Uncharacterized protein); WR25_08638 (Alkyl transferase)
Prenyltransferase activity, and Dehydrodolichyl diphosphate synthase complex subunit Nus1: WR25_02189 (Uncharacterized protein); WR25_15022 (Protein farnesyltransferase subunit beta); WR25_01841 (Uncharacterized protein); WR25_01840 (Uncharacterized protein); WR25_19539 (Nudix hydrolase domain-containing protein); WR25_16981 (Uncharacterized protein); WR25_03296 (Uncharacterized protein); WR25_00962 (Uncharacterized protein); WR25_24147 (Uncharacterized protein); WR25_22569 (Amino_oxidase domain-containing protein); WR25_17983 (Uncharacterized protein); WR25_14323 (Uncharacterized protein); WR25_17667 (Uncharacterized protein); WR25_20459 (Alkyl transferase); WR25_09284 (Uncharacterized protein); WR25_21293 (Uncharacterized protein); WR25_03957 (Uncharacterized protein); WR25_11951 (Uncharacterized protein); WR25_14577 (Uncharacterized protein); WR25_25165 (Protein kinase domain-containing protein); WR25_08638 (Alkyl transferase)
Isoprenoid synthase domain superfamily, and Polyprenyltransferase activity: WR25_01841 (Uncharacterized protein); WR25_01840 (Uncharacterized protein); WR25_19539 (Nudix hydrolase domain-containing protein); WR25_16981 (Uncharacterized protein); WR25_00962 (Uncharacterized protein); WR25_22569 (Amino_oxidase domain-containing protein); WR25_14323 (Uncharacterized protein); WR25_09284 (Uncharacterized protein); WR25_21293 (Uncharacterized protein); WR25_03957 (Uncharacterized protein); WR25_11951 (Uncharacterized protein); WR25_14577 (Uncharacterized protein); WR25_25165 (Protein kinase domain-containing protein)
Polyprenyl synthetase, conserved site, and Signal peptidase subunit: WR25_01840 (Uncharacterized protein); WR25_19539 (Nudix hydrolase domain-containing protein); WR25_09284 (Uncharacterized protein); WR25_21293 (Uncharacterized protein); WR25_11951 (Uncharacterized protein)
Isopentenyl diphosphate biosynthetic process, mevalonate pathway, and Hydroxymethylglutaryl-CoA synthase, eukaryotic: WR25_15498 (Uncharacterized protein); WR25_04150 (3-hydroxy-3-methylglutaryl coenzyme A synthase); WR25_18180 (Uncharacterized protein); WR25_21108 (Diphosphomevalonate decarboxylase); WR25_12655 (Uncharacterized protein)
CAAX-box protein processing, and Protein farnesylation: WR25_19451 (Protein-S-isoprenylcysteine O-methyltransferase); WR25_04921 (TPR_REGION domain-containing protein); WR25_11617 (Protein farnesyltransferase subunit beta); WR25_15743 (Uncharacterized protein); WR25_16794 (Uncharacterized protein); WR25_07264 (Uncharacterized protein); WR25_09057 (Uncharacterized protein)
Nucleotide-sugar transmembrane transport, and Triose-phosphate Transporter family: WR25_15730 (Uncharacterized protein); WR25_26129 (Uncharacterized protein); WR25_01335 (Uncharacterized protein); WR25_13546 (TPT domain-containing protein); WR25_21390 (DALR_1 domain-containing protein); WR25_19534 (40S ribosomal protein S12); WR25_21449 (Uncharacterized protein); WR25_23133 (Uncharacterized protein); WR25_17850 (TPT domain-containing protein); WR25_15834 (TPT domain-containing protein); WR25_19307 (Uncharacterized protein); WR25_06688 (ZP domain-containing protein); WR25_02981 (Uncharacterized protein); WR25_15136 (Uncharacterized protein); WR25_12615 (Uncharacterized protein); WR25_03607 (Battenin); WR25_00062 (Uncharacterized protein); WR25_15331 (TPT domain-containing protein); WR25_20103 (tRNA-synt_1d domain-containing protein); WR25_21130 (TPT domain-containing protein); WR25_07423 (Uncharacterized protein); WR25_04881 (Uncharacterized protein); WR25_13216 (Uncharacterized protein); WR25_18211 (ZP domain-containing protein); WR25_26996 (Uncharacterized protein); WR25_08494 (Uncharacterized protein); WR25_03754 (ICAT domain-containing protein); WR25_09111 (Uncharacterized protein); WR25_15615 (Uncharacterized protein)
Nucleotide-sugar transmembrane transport, and Triose-phosphate Transporter family: WR25_15730 (Uncharacterized protein); WR25_26129 (Uncharacterized protein); WR25_01335 (Uncharacterized protein); WR25_13546 (TPT domain-containing protein); WR25_17850 (TPT domain-containing protein); WR25_15834 (TPT domain-containing protein); WR25_19307 (Uncharacterized protein); WR25_06688 (ZP domain-containing protein); WR25_02981 (Uncharacterized protein); WR25_15136 (Uncharacterized protein); WR25_12615 (Uncharacterized protein); WR25_00062 (Uncharacterized protein); WR25_15331 (TPT domain-containing protein); WR25_20103 (tRNA-synt_1d domain-containing protein); WR25_21130 (TPT domain-containing protein); WR25_13216 (Uncharacterized protein); WR25_08494 (Uncharacterized protein); WR25_15615 (Uncharacterized protein)
Transport of nucleotide sugars, and Triose-phosphate Transporter family: WR25_15730 (Uncharacterized protein); WR25_01335 (Uncharacterized protein); WR25_17850 (TPT domain-containing protein); WR25_15834 (TPT domain-containing protein); WR25_06688 (ZP domain-containing protein); WR25_02981 (Uncharacterized protein); WR25_15136 (Uncharacterized protein); WR25_00062 (Uncharacterized protein); WR25_15331 (TPT domain-containing protein); WR25_20103 (tRNA-synt_1d domain-containing protein); WR25_21130 (TPT domain-containing protein); WR25_13216 (Uncharacterized protein); WR25_08494 (Uncharacterized protein)
UDP-galactose transmembrane transport, and GDP-fucose import into Golgi lumen: WR25_15730 (Uncharacterized protein); WR25_01335 (Uncharacterized protein); WR25_17850 (TPT domain-containing protein); WR25_15834 (TPT domain-containing protein); WR25_02981 (Uncharacterized protein); WR25_00062 (Uncharacterized protein); WR25_21130 (TPT domain-containing protein); WR25_13216 (Uncharacterized protein)
Sugar transport protein, and PHAF1/Protein broad-minded: WR25_19534 (40S ribosomal protein S12); WR25_21449 (Uncharacterized protein); WR25_04881 (Uncharacterized protein); WR25_18211 (ZP domain-containing protein); WR25_26996 (Uncharacterized protein); WR25_03754 (ICAT domain-containing protein); WR25_09111 (Uncharacterized protein)
Ubiquinone metabolic process, and Beta-lactamase-related: WR25_15686 (Beta-lactamase domain-containing protein); WR25_09498 (Ubiquinone biosynthesis protein COQ4 homolog, mitochondrial); WR25_14714 (2-methoxy-6-polyprenyl-1,4-benzoquinol methylase, mitochondrial); WR25_09890 (Protein kinase domain-containing protein); WR25_15656 (Beta-lactamase domain-containing protein); WR25_18060 (SEC7 domain-containing protein); WR25_18511 (Beta-lactamase domain-containing protein); WR25_14415 (Protein kinase domain-containing protein); WR25_19032 (Beta-lactamase domain-containing protein); WR25_07495 (Polyketide_cyc domain-containing protein); WR25_00797 (Polyketide_cyc domain-containing protein); WR25_00158 (Uncharacterized protein); WR25_03877 (Beta-lactamase domain-containing protein); WR25_26922 (Uncharacterized protein); WR25_13517 (Ubiquinone biosynthesis protein COQ4 homolog, mitochondrial); WR25_20965 (Uncharacterized protein); WR25_18368 (Uncharacterized protein); WR25_04266 (RecQ_Zn_bind domain-containing protein); WR25_01540 (FAD_binding_3 domain-containing protein); WR25_24351 (Uncharacterized protein); WR25_19392 (Metalloendopeptidase); WR25_02529 (ABC1 domain-containing protein); WR25_01971 (Beta-lactamase domain-containing protein); WR25_05295 (Beta-lactamase domain-containing protein); WR25_22649 (MTTase N-terminal domain-containing protein); WR25_16092 (HTH merR-type domain-containing protein); WR25_21086 (Beta-lactamase domain-containing protein); WR25_24567 (Beta-lactamase domain-containing protein); WR25_16627 (Uncharacterized protein); WR25_16626 (Uroporphyrinogen_deCOase domain-containing protein); WR25_24841 (Uncharacterized protein); WR25_22240 (Ubiquinone biosynthesis protein); WR25_17820 (Beta-lactamase domain-containing protein); WR25_14700 (Beta-lactamase domain-containing protein); WR25_19091 (Ubiquinone biosynthesis monooxygenase COQ6, mitochondrial); WR25_16822 (Uncharacterized protein); WR25_24871 (Uncharacterized protein); WR25_17321 (ABC1 domain-containing protein); WR25_19806 (ABC1 domain-containing protein); WR25_08490 (Uncharacterized protein); WR25_04494 (Uncharacterized protein); WR25_07002 (Ubiquinone biosynthesis O-methyltransferase, mitochondrial); WR25_25087 (Ubiquinone biosynthesis O-methyltransferase, mitochondrial); WR25_24454 (Ubiquinone biosynthesis monooxygenase COQ6, mitochondrial); WR25_03794 (Beta-lactamase domain-containing protein); WR25_03704 (Uncharacterized protein); WR25_13272 (Beta-lactamase domain-containing protein); WR25_22066 (Polyketide_cyc domain-containing protein); WR25_14613 (Methyltranfer_dom domain-containing protein); WR25_26193 (MurNAc-LAA domain-containing protein); WR25_25253 (Uncharacterized protein); WR25_00961 (Beta-lactamase domain-containing protein)
Ubiquinone metabolic process, and Beta-lactamase: WR25_15686 (Beta-lactamase domain-containing protein); WR25_09498 (Ubiquinone biosynthesis protein COQ4 homolog, mitochondrial); WR25_14714 (2-methoxy-6-polyprenyl-1,4-benzoquinol methylase, mitochondrial); WR25_09890 (Protein kinase domain-containing protein); WR25_15656 (Beta-lactamase domain-containing protein); WR25_18060 (SEC7 domain-containing protein); WR25_18511 (Beta-lactamase domain-containing protein); WR25_14415 (Protein kinase domain-containing protein); WR25_19032 (Beta-lactamase domain-containing protein); WR25_07495 (Polyketide_cyc domain-containing protein); WR25_00797 (Polyketide_cyc domain-containing protein); WR25_03877 (Beta-lactamase domain-containing protein); WR25_13517 (Ubiquinone biosynthesis protein COQ4 homolog, mitochondrial); WR25_20965 (Uncharacterized protein); WR25_18368 (Uncharacterized protein); WR25_04266 (RecQ_Zn_bind domain-containing protein); WR25_01540 (FAD_binding_3 domain-containing protein); WR25_19392 (Metalloendopeptidase); WR25_02529 (ABC1 domain-containing protein); WR25_05295 (Beta-lactamase domain-containing protein); WR25_21086 (Beta-lactamase domain-containing protein); WR25_24841 (Uncharacterized protein); WR25_22240 (Ubiquinone biosynthesis protein); WR25_17820 (Beta-lactamase domain-containing protein); WR25_14700 (Beta-lactamase domain-containing protein); WR25_19091 (Ubiquinone biosynthesis monooxygenase COQ6, mitochondrial); WR25_16822 (Uncharacterized protein); WR25_24871 (Uncharacterized protein); WR25_17321 (ABC1 domain-containing protein); WR25_19806 (ABC1 domain-containing protein); WR25_08490 (Uncharacterized protein); WR25_25087 (Ubiquinone biosynthesis O-methyltransferase, mitochondrial); WR25_24454 (Ubiquinone biosynthesis monooxygenase COQ6, mitochondrial); WR25_03794 (Beta-lactamase domain-containing protein); WR25_13272 (Beta-lactamase domain-containing protein); WR25_22066 (Polyketide_cyc domain-containing protein); WR25_14613 (Methyltranfer_dom domain-containing protein); WR25_25253 (Uncharacterized protein); WR25_00961 (Beta-lactamase domain-containing protein)
